EMBL GEMs Azorhizobium caulinodans ORS 571: Folate Metabolism
Organism: Azorhizobium caulinodans ORS 571
15 reactions and 11 genes.
The model file names no subsystems; reactions are grouped by the subsystem or pathway that their identifiers have in BiGG, VMH, KEGG or MetaCyc, so a group may be only a fragment of its pathway.

1. Alkaline phosphatase  Dihydroneopterin, EC 3.1.3.1
   2-Amino-4-hydroxy-6-(erythro-1,2,3-trihydroxypropyl)dihydropteridine triphosphate + 3 H2O → Dihydroneopterin + 2 H+ + 3 Phosphate  (cytosol)
   Genes: WP_012171509.1

2. Folate reductase, EC 1.5.1.3
   NADPH + Folate → 7,8-Dihydrofolate + NADP+  (cytosol)
   Genes: WP_012173002.1

3. Glycolaldehyde dehydrogenase, EC 1.2.1.21
   Glycolaldehyde + H2O + NAD+ → Glycolate + 2 H+ + NADH  (cytosol)
   Genes: WP_012171428.1

4. 2-amino-4-hydroxy-6-hydroxymethyldihydropteridine diphosphokinase
   ATP + 2 Amino 4 hydroxy 6 hydroxymethyl 7 8 dihydropteridine → AMP + H+ + 2 Amino 4 hydroxy 6 hydroxymethyl 7 8 dihydropteridine diphosphate  (cytosol)

5. Dihydropteroate synthase, EC 2.5.1.15
   4-Aminobenzoate + 2 Amino 4 hydroxy 6 hydroxymethyl 7 8 dihydropteridine diphosphate → Dihydropteroate + Diphosphate  (cytosol)
   Genes: WP_012169749.1

6. Methylenetetrahydrofolate dehydrogenase (NADP), EC 1.5.1.5
   5,10-Methylenetetrahydrofolate + NADP+ ⇌ 5,10-Methenyltetrahydrofolate + NADPH  (cytosol)
   Genes: WP_012170833.1

7. Methenyltetrahydrofolate cyclohydrolase, EC 3.5.4.9
   H2O + 5,10-Methenyltetrahydrofolate ⇌ 10-Formyltetrahydrofolate + H+  (cytosol)
   Genes: WP_012170833.1 or WP_043878896.1

8. Formyltetrahydrofolate deformylase, EC 3.5.1.10
   10-Formyltetrahydrofolate + H2O → Formate + H+ + 5,6,7,8-Tetrahydrofolate  (cytosol)
   Genes: WP_012169904.1 or WP_012170020.1

9. Formate-tetrahydrofolate ligase, EC 6.3.4.3
   ATP + Formate + 5,6,7,8-Tetrahydrofolate → 10-Formyltetrahydrofolate + ADP + Phosphate  (cytosol)
   Genes: WP_043878896.1

10. Tetrahydrofolate aminomethyltransferase, EC 2.1.2.10
   H2O + 5,10-Methenyltetrahydrofolate → 5-Formyltetrahydrofolate + H+  (cytosol)
   Genes: WP_012169792.1

11. Aminomethyltransferase, EC 2.1.2.10
   5-Formyltetrahydrofolate + H+ → H2O + 5,10-Methenyltetrahydrofolate  (cytosol)
   Genes: WP_081434099.1

12. 5 formethyltetrahydrofolate cyclo ligase, EC 6.3.3.2
   5-Formyltetrahydrofolate + ATP → ADP + 5,10-Methenyltetrahydrofolate + Phosphate  (cytosol)
   Genes: WP_081434099.1

13. 5-Formyltetrahydrofolate, EC 2.1.2.5
   5-Formyltetrahydrofolate + L-Glutamate + H+ → 5,6,7,8-Tetrahydrofolate + N-Formyl-L-glutamate  (cytosol)

14. 5,10-methylenetetrahydrofolate reductase (NADH), EC 1.5.1.20
   2 H+ + 5,10-Methylenetetrahydrofolate + NADH → 5-Methyltetrahydrofolate + NAD+  (cytosol)
   Genes: WP_043879747.1

15. 5,10-methylenetetrahydrofolate reductase (NADH), EC 1.5.1.20
   H+ + 5,10-Methylenetetrahydrofolate + NADH → 5-Methyltetrahydrofolate + NAD+  (cytosol)
   Genes: WP_043879747.1